# Amino sugar and nucleotide sugar metabolism - Nonlabens sp. MB-3u-79
KEGG pathway nob00520
Organism: Nonlabens sp. MB-3u-79 (Prokaryotes > Bacteria > Bacteroidota > Nonlabens)
The steps and any description are KEGG's general ones. This genome's genes are matched to them by orthology.
Class: Metabolism > Glycan biosynthesis and metabolism

[GDP-Man biosynthesis, Fru-6P => GDP-Man (module M01000, complete in this genome)]
Step 1: D-Fructose 6-phosphate <=> D-Mannose 6-phosphate. D-Mannose 6-phosphate <=> D-Fructose 6-phosphate (R00772, EC 5.3.1.8). Catalysed by mannose-6-phosphate isomerase: CW736_00255, CW736_02750, CW736_09185.
Step 2: D-Mannose 6-phosphate <=> D-Mannose 1-phosphate (R01818, EC 5.4.2.8). Catalysed by phosphomannomutase: glmM (CW736_12375).
Step 3: D-Mannose 1-phosphate <=> GDP-mannose. GTP + D-Mannose 1-phosphate <=> Diphosphate + GDP-mannose (R00885, EC 2.7.7.13). Catalysed by mannose-1-phosphate guanylyltransferase: CW736_13790.

[UDP-MurNAc biosynthesis, Fru-6P => UDP-MurNAc (module M00995, partly present)]
Step 1: D-Fructose 6-phosphate => D-Glucosamine 6-phosphate. L-Glutamine + D-Fructose 6-phosphate <=> L-Glutamate + D-Glucosamine 6-phosphate (R00768, EC 2.6.1.16). Catalysed by glutamine---fructose-6-phosphate transaminase (isomerizing): glmS (CW736_05195).
Step 2: D-Glucosamine 6-phosphate <=> alpha-D-Glucosamine 1-phosphate. Reaction R02060. No gene is listed for this step.
Step 3: alpha-D-Glucosamine 1-phosphate => N-Acetyl-alpha-D-glucosamine 1-phosphate. Reaction R05332. No gene is listed for this step.
Step 4: N-Acetyl-alpha-D-glucosamine 1-phosphate => UDP-N-acetyl-alpha-D-glucosamine. Reaction R00416. No gene is listed for this step.
Step 5: UDP-N-acetyl-alpha-D-glucosamine => UDP-N-acetyl-3-(1-carboxyvinyl)-D-glucosamine. Phosphoenolpyruvate + UDP-N-acetyl-alpha-D-glucosamine <=> UDP-N-acetyl-3-(1-carboxyvinyl)-D-glucosamine + Orthophosphate (R00660, EC 2.5.1.7). Catalysed by UDP-N-acetylglucosamine 1-carboxyvinyltransferase: murA (CW736_10660).
Step 6: UDP-N-acetyl-3-(1-carboxyvinyl)-D-glucosamine => UDP-N-acetylmuramate. UDP-N-acetylmuramate + NAD+ <=> UDP-N-acetyl-3-(1-carboxyvinyl)-D-glucosamine + NADH + H+ (R03191, EC 1.3.1.98). Catalysed by UDP-N-acetylmuramate dehydrogenase: CW736_07165. Alternatively: UDP-N-acetylmuramate + NADP+ <=> UDP-N-acetyl-3-(1-carboxyvinyl)-D-glucosamine + NADPH + H+ (R03192, EC 1.3.1.98). Catalysed by UDP-N-acetylmuramate dehydrogenase: CW736_07165.

[UDP-Glc biosynthesis, Glc => UDP-Glc (module M00549, partly present)]
Step 1: alpha-D-Glucose => alpha-D-Glucose 6-phosphate. ATP + alpha-D-Glucose <=> ADP + alpha-D-Glucose 6-phosphate (R01786, EC 2.7.1.2). Catalysed by glucokinase: glk (CW736_12060).
Step 2: alpha-D-Glucose 6-phosphate <=> D-Glucose 1-phosphate. D-Glucose 1-phosphate <=> alpha-D-Glucose 6-phosphate (R00959, EC 5.4.2.2). Catalysed by phosphoglucomutase: CW736_12870.
Step 3: D-Glucose 1-phosphate <=> UDP-glucose. Reaction R00289. No gene is listed for this step.

[Further reactions]
* 1,6-Anhydro-N-acetyl-beta-muramate => N-Acetylmuramic acid 6-phosphate. ATP + 1,6-Anhydro-N-acetyl-beta-muramate + H2O <=> ADP + N-Acetylmuramic acid 6-phosphate (R12755, EC 2.7.1.170). Catalysed by anhydro-N-acetylmuramic acid kinase: CW736_06605.
* UDP-glucose => UDP-glucuronate. UDP-glucose + H2O + 2 NAD+ <=> UDP-glucuronate + 2 NADH + 2 H+ (R00286, EC 1.1.1.22). Catalysed by UDPglucose 6-dehydrogenase: CW736_09170.
* UDP-glucose <=> UDP-alpha-D-galactose (R00291, EC 5.1.3.2). Catalysed by UDP-glucose 4-epimerase: galE (CW736_06595).
* UDP-N-acetyl-alpha-D-glucosamine <=> UDP-N-acetyl-D-galactosamine (R00418, EC 5.1.3.7). Catalysed by UDP-N-acetylglucosamine/UDP-N-acetyl-alpha-D-glucosaminouronate 4-epimerase: CW736_09160.
* UDP-N-acetyl-alpha-D-glucosamine <=> UDP-N-acetyl-D-mannosamine (R00420, EC 5.1.3.14). Catalysed by UDP-N-acetylglucosamine 2-epimerase (non-hydrolysing): CW736_09175, CW736_09205.
* Chitobiose => N-Acetyl-D-glucosamine. Chitobiose + H2O <=> 2 N-Acetyl-D-glucosamine (R00022, EC 3.2.1.52). Catalysed by beta-N-acetylhexosaminidase: CW736_12415; hexosaminidase: CW736_13925.
* N-Acetylmuramic acid 6-phosphate <=> N-Acetyl-D-glucosamine 6-phosphate. (R)-Lactate + N-Acetyl-D-glucosamine 6-phosphate <=> N-Acetylmuramic acid 6-phosphate + H2O (R08555, EC 4.2.1.126). Catalysed by N-acetylmuramic acid 6-phosphate etherase: murQ (CW736_09345).
* alpha-D-Glucose 6-phosphate <=> beta-D-Fructose 6-phosphate (R02740, EC 5.3.1.9). Catalysed by glucose-6-phosphate isomerase: CW736_02790.
* alpha-D-Glucose 6-phosphate <=> D-Fructose 6-phosphate (R13199, EC 5.3.1.9). Catalysed by glucose-6-phosphate isomerase: CW736_02790.
* D-Glucose 1-phosphate <=> ADP-glucose. ATP + D-Glucose 1-phosphate <=> Diphosphate + ADP-glucose (R00948, EC 2.7.7.27). Catalysed by glucose-1-phosphate adenylyltransferase: CW736_06910.
* GDP-L-fucose <=> GDP-4-dehydro-6-deoxy-D-mannose. GDP-L-fucose + NADP+ <=> GDP-4-dehydro-6-deoxy-D-mannose + NADPH + H+ (R05692, EC 1.1.1.271). Catalysed by GDP-L-fucose synthase: CW736_04255.

[Other genes on the map]
* CW736_00515: N-acetylneuraminate synthase [K05304; EC 2.5.1.56, 2.5.1.57, 2.5.1.132]
* CW736_09210: UDP-N-acetyl-D-mannosamine dehydrogenase [K02472; EC 1.1.1.336]
* CW736_05390: transcriptional regulator [K13017; EC 2.6.1.98]
* CW736_09165: nucleotide sugar dehydrogenase [K02474; EC 1.1.1.136, 1.1.1.-]
* neuC (CW736_09220): UDP-N-acetylglucosamine 2-epimerase (hydrolyzing) [K18429; EC 3.2.1.184]
* CW736_09215: N-acetylneuraminate synthase [K18430; EC 2.5.1.101]
* CW736_09225: acylneuraminate cytidylyltransferase [K18431; EC 2.7.7.82]
* gmd (CW736_04260): GDP-mannose 4,6-dehydratase [K01711; EC 4.2.1.47]

[Modules complete in this genome]
* GDP-Man biosynthesis, Fru-6P => GDP-Man (M01000)
